Organism: Agromyces cerinus subsp. cerinus. Proteins placed by automatic annotation (unreviewed entries).

Sub-pathway: UDP-N-acetyl-alpha-D-glucosamine from N-acetyl-alpha-D-glucosamine 1-phosphate
Step 1 of 1: UDP-N-acetylglucosamine diphosphorylase (EC 2.7.7.23); glucosamine-1-phosphate N-acetyltransferase (EC 2.3.1.157). Genes: glmU (SAMN05443544_3467, A0A1N6HSQ1)
  N-acetyl-alpha-D-glucosamine 1-phosphate + UTP + H(+) = UDP-N-acetyl-alpha-D-glucosamine + diphosphate [RHEA:13509]
  alpha-D-glucosamine 1-phosphate + acetyl-CoA = N-acetyl-alpha-D-glucosamine 1-phosphate + CoA + H(+) [RHEA:13725]

Pathway: UDP-N-acetyl-alpha-D-glucosamine biosynthesis (nucleotide-sugar biosynthesis) in Agromyces cerinus subsp. cerinus.
